Organism: Sebaldella termitidis ATCC 33386. Proteins placed by automatic annotation (unreviewed entries).

Sub-pathway: XMP from IMP
Step 1 of 1: IMP dehydrogenase (EC 1.1.1.205). Genes: guaB (Sterm_1556, D1AI31)
  IMP + NAD(+) + H2O = XMP + NADH + H(+) [RHEA:11708]

Pathway: XMP biosynthesis via de novo pathway (purine metabolism) in Sebaldella termitidis ATCC 33386.
